One subsystem of 2763668.3 (emmamglass/ProbioticsAndWomensHealth), a genome-scale metabolic model of Jutongia huaianensis: 6 reactions and 6 genes.
The model file names no subsystems; reactions are grouped by the subsystem or pathway that their identifiers have in BiGG, VMH, KEGG or MetaCyc, so a group may be only a fragment of its pathway.
Identifiers like mvu:Metvu_0884 are KEGG genes, often of other species, which seem to stand in for this genome's matching genes.

1. Reduced Ferredoxin:Acetylene Oxidoreductase (Atp-Hydrolysing), EC 1.18.6.1
   Ethyne + H2O + ATP + H+ + Reducedferredoxin <-> Ethylene + ADP + Phosphate + Oxidizedferredoxin  (cytosol)
   Genes: mvu:Metvu_0884 or lacy:A4V08_21770

2. cis-1,3-Dichloropropene chlorohydrolase, EC 3.8.1.5
   cis-1,3-Dichloropropene + H2O <-> H+ + Cl- + cis-3-Chloro-2-propene-1-ol  (cytosol)
   Genes: dia:Dtpsy_1592

3. 1,2-Dichloroethane halidohydrolase, EC 3.8.1.5
   Dutch liquid + H2O <-> 2-Chloroethanol + H+ + Cl-  (cytosol)
   Genes: dia:Dtpsy_1592

4. trans-1,3-Dichloropropene chlorohydrolase, EC 3.8.1.5
   trans-1,3-Dichloropropene + H2O <-> trans-3-Chloro-2-propene-1-ol + H+ + Cl-  (cytosol)
   Genes: dia:Dtpsy_1592

5. cis-3-Chloro-2-propene-1-ol:NAD+ oxidoreductase, EC 1.1.1.1
   cis-3-Chloro-2-propene-1-ol + NAD <-> cis-3-Chloroallyl aldehyde + NADH + H+  (cytosol)
   Genes: gao:A2G06_10135 or fsu:Fisuc_1458

6. Formaldehyde dehydrogenase, EC 1.2.1.46
   Formaldehyde + H2O + NAD <-> NADH + Formate + 2 H+  (cytosol)
   Genes: malk:MalAC0309_0109

Subsystem: Chloroalkane and chloroalkene degradation